Gluconeogenesis in Conservatibacter flavescens

Class: Carbohydrate biosynthesis. Proteins placed by automatic annotation (unreviewed entries).

Member: glucose-6-phosphate isomerase (EC 5.3.1.9). Genes: pgi (CVP05_01485, A0A2M8S5R2)
  alpha-D-glucose 6-phosphate = beta-D-fructose 6-phosphate [RHEA:11816]
Member: triose-phosphate isomerase (EC 5.3.1.1). Genes: CVP05_11350 (A0A2M8RZZ3), tpiA (CVP05_04980, A0A2M8S3Q0)
  D-glyceraldehyde 3-phosphate = dihydroxyacetone phosphate [RHEA:18585]
Member: phosphoenolpyruvate carboxykinase (ATP) (EC 4.1.1.49). Genes: pckA (CVP05_05875, A0A2M8S307)
  oxaloacetate + ATP = phosphoenolpyruvate + ADP + CO2 [RHEA:18617]
